MapMan bin: RNA processing > RNA modification > thiolation > CTU1-URM1 pathway > CTU1-CTU2 tRNA thiouridylase complex
Species: Chondrus crispus
Database: MapMan bin assignment (Mercator4 X4, Ensembl Plants 39)
Identifier: 16.7.4.1.4
Parent bin: RNA processing > RNA modification > thiolation > CTU1-URM1 pathway
Child terms with annotated genes: RNA processing > RNA modification > thiolation > CTU1-URM1 pathway > CTU1-CTU2 tRNA thiouridylase complex > CTU1 component (1)

RNA processing > RNA modification > thiolation > CTU1-URM1 pathway > CTU1-CTU2 tRNA thiouridylase complex > CTU1 component (1):
- CHC_T00008545001 (Cytoplasmic tRNA 2-thiolation protein 1)
